Ubiquinone biosynthesis in Melopsittacus undulatus

Class: Cofactor biosynthesis. Proteins placed by automatic annotation (unreviewed entries).

Member: 2-methoxy-6-polyprenyl-1,4-benzoquinol methylase (EC 2.1.1.201). Genes: LOC101880040 (A0A8C6JT26)
  a 2-methoxy-6-(all-trans-polyprenyl)benzene-1,4-diol + S-adenosyl-L-methionine = a 5-methoxy-2-methyl-3-(all-trans-polyprenyl)benzene-1,4-diol + S-adenosyl-L-homocysteine + H(+) [RHEA:28286]
Member: 3-demethylubiquinol 3-O-methyltransferase (EC 2.1.1.64); polyprenyldihydroxybenzoate methyltransferase (EC 2.1.1.114). Genes: LOC101874575 (A0A8C6NFA9)
  a 3-demethylubiquinol + S-adenosyl-L-methionine = a ubiquinol + S-adenosyl-L-homocysteine + H(+) [RHEA:44380]
  a 3-demethylubiquinone + S-adenosyl-L-methionine = a ubiquinone + S-adenosyl-L-homocysteine [RHEA:81215]
  a 3,4-dihydroxy-5-(all-trans-polyprenyl)benzoate + S-adenosyl-L-methionine = a 4-hydroxy-3-methoxy-5-(all-trans-polyprenyl)benzoate + S-adenosyl-L-homocysteine + H(+) [RHEA:44452]
Member: 4-hydroxybenzoate polyprenyltransferase (EC 2.5.1.39). Genes: COQ2 (A0A8C6JQT2)
  an all-trans-polyprenyl diphosphate + 4-hydroxybenzoate = a 4-hydroxy-3-(all-trans-polyprenyl)benzoate + diphosphate [RHEA:44504]
  all-trans-decaprenyl diphosphate + 4-hydroxybenzoate = 4-hydroxy-3-(all-trans-decaprenyl)benzoate + diphosphate [RHEA:44564]
  all-trans-nonaprenyl diphosphate + 4-hydroxybenzoate = 4-hydroxy-3-(all-trans-nonaprenyl)benzoate + diphosphate [RHEA:17709]
Member: 3-demethoxyubiquinol 3-hydroxylase (EC 1.14.99.60). Genes: COQ7 (A0A8C6IQC2)
  a 5-methoxy-2-methyl-3-(all-trans-polyprenyl)benzene-1,4-diol + AH2 + O2 = a 3-demethylubiquinol + A + H2O [RHEA:50908]
Member: 2-methoxy-6-polyprenylphenol 4-hydroxylase (EC 1.14.15.46); 4-hydroxy-3-polyprenylbenzoate 5-hydroxylase (EC 1.14.15.45). Genes: LOC101874868 (A0A8C6JGT8)
  a 2-methoxy-6-(all-trans-polyprenyl)phenol + 2 reduced [2Fe-2S]-[ferredoxin] + O2 + 2 H(+) = a 2-methoxy-6-(all-trans-polyprenyl)benzene-1,4-diol + 2 oxidized [2Fe-2S]-[ferredoxin] + H2O [RHEA:81183]
  a 4-hydroxy-3-(all-trans-polyprenyl)benzoate + 2 reduced [2Fe-2S]-[ferredoxin] + O2 + 2 H(+) = a 3,4-dihydroxy-5-(all-trans-polyprenyl)benzoate + 2 oxidized [2Fe-2S]-[ferredoxin] + H2O [RHEA:81195]
Member: 4-hydroxy-3-polyprenylbenzoate 5-hydroxylase (EC 1.14.15.45); 2-methoxy-6-polyprenylphenol 4-hydroxylase (EC 1.14.15.46). Genes: LOC101874868 (A0A8C6JIC1)
  a 4-hydroxy-3-(all-trans-polyprenyl)benzoate + 2 reduced [2Fe-2S]-[ferredoxin] + O2 + 2 H(+) = a 3,4-dihydroxy-5-(all-trans-polyprenyl)benzoate + 2 oxidized [2Fe-2S]-[ferredoxin] + H2O [RHEA:81195]
  a 2-methoxy-6-(all-trans-polyprenyl)phenol + 2 reduced [2Fe-2S]-[ferredoxin] + O2 + 2 H(+) = a 2-methoxy-6-(all-trans-polyprenyl)benzene-1,4-diol + 2 oxidized [2Fe-2S]-[ferredoxin] + H2O [RHEA:81183]
Other members. Genes: LOC101879835 (A0A8C6IPY0), LOC101879083 (A0A8C6JR35)
